One subsystem of Hypericibacter-adhaerens (paromita98/RECONSTRUCTION-OF-GENOME-SCALE-METABOLIC-MODEL), a genome-scale metabolic model of Hypericibacter adhaerens: 13 reactions and 5 genes.

1. CTP: 2-C-Methyl-D-erythritol 4-phosphate cytidylyltransferase, EC 2.7.7.60
   CTP + 2-C-methyl-D-erythritol4-phosphate ⇌ PPi + 4--cytidine5-diphospho-2-C-methyl-D-erythritol  (cytosol)
   Genes: NZ_CP042582_1_2512316_2511213

2. ATP:4-(Cytidine 5'-diphospho)-2-C-methyl-D-erythritol 2-phosphotransferase, EC 2.7.1.148
   ATP + 4--cytidine5-diphospho-2-C-methyl-D-erythritol → H+ + ADP + 2-phospho-4--cytidine5-diphospho-2-C-methyl-D-erythritol  (cytosol)

3. 2-Phospho-4-(cytidine 5'-diphospho)-2-C-methyl-D-erythritol CMP-lyase (cyclizing), EC 4.6.1.12
   2-phospho-4--cytidine5-diphospho-2-C-methyl-D-erythritol → CMP + 2-C-methyl-D-erythritol2-4-cyclodiphosphate  (cytosol)
   Genes: NZ_CP042582_1_2512316_2511213

4. (E)-4-hydroxy-3-methylbut-2-en-1-yl-diphosphate:protein-disulfide, EC 1.17.7.1, 1.17.4.3
   2-C-methyl-D-erythritol2-4-cyclodiphosphate + Protein dithiol → H2O + 1-Hydroxy-2-methyl-2-butenyl 4-diphosphate + Protein disulfide  (cytosol)
   Genes: NZ_CP042582_1_4706323_4705265

5. isopentenyl-diphosphate:NAD(P)+ oxidoreductase, EC 1.17.7.4, 1.17.1.2
   H+ + NADPH + 1-Hydroxy-2-methyl-2-butenyl 4-diphosphate → H2O + NADP + Isopentenyldiphosphate  (cytosol)
   Genes: NZ_CP042582_1_504912_503998

6. Isopentenyl-diphosphate delta3-delta2-isomerase, EC 5.3.3.2
   Isopentenyldiphosphate ⇌ DMAPP  (cytosol)

7. 1-hydroxy-2-methyl-2-(E)-butenyl 4-diphosphate reductase (dmpp), EC 1.17.7.4, 1.17.1.2
   H2O + NAD + DMAPP → H+ + NADH + 1-Hydroxy-2-methyl-2-butenyl 4-diphosphate  (cytosol)
   Genes: NZ_CP042582_1_504912_503998

8. dimethyallyl diphosphate:NADP+ oxidoreductase, EC 1.17.7.4, 1.17.1.2
   H+ + NADPH + 1-Hydroxy-2-methyl-2-butenyl 4-diphosphate → H2O + NADP + DMAPP  (cytosol)
   Genes: NZ_CP042582_1_504912_503998

9. isopentenyl-diphosphate:NAD+ oxidoreductase, EC 1.17.7.4, 1.17.1.2
   H+ + NADH + 1-Hydroxy-2-methyl-2-butenyl 4-diphosphate → H2O + NAD + Isopentenyldiphosphate  (cytosol)
   Genes: NZ_CP042582_1_504912_503998

10. (E)-4-hydroxy-3-methylbut-2-enyl-diphosphate synthase, EC 1.17.7.3
   2 H+ + 2-C-methyl-D-erythritol2-4-cyclodiphosphate + 2 Reducedferredoxin → H2O + 1-Hydroxy-2-methyl-2-butenyl 4-diphosphate + 2 Oxidizedferredoxin  (cytosol)
   Genes: NZ_CP042582_1_4706323_4705265

11. 1-Deoxy-D-xylulose-5-phosphate pyruvate-lyase (carboxylating), EC 2.2.1.7, 4.1.3.37
   H+ + Pyruvate + Glyceraldehyde3-phosphate → CO2 + 1-deoxy-D-xylulose5-phosphate  (cytosol)
   Genes: NZ_CP042582_1_4208982_4207078

12. 1-Deoxy-D-xylulose-5-phosphate isomeroreductase, EC 1.1.1.267
   NADP + 2-C-methyl-D-erythritol4-phosphate ⇌ H+ + NADPH + 1-deoxy-D-xylulose5-phosphate  (cytosol)
   Genes: NZ_CP042582_1_491502_492551

13. Isopentenyl phosphate isomerase, EC 5.3.3.2
   Isopentenyl phosphate ⇌ DMAP  (cytosol)

Genes: NZ_CP042582_1_2512316_2511213, NZ_CP042582_1_4208982_4207078, NZ_CP042582_1_491502_492551, NZ_CP042582_1_504912_503998, NZ_CP042582_1_4706323_4705265

Subsystem: methylerythritol phosphate pathway II